A KEGG organism pathway
Organism: Pediococcus claussenii (Prokaryotes > Bacteria > Bacilli > Pediococcus)
Derived from the reference map by orthology, which does not show that the pathway is active here.

Reactions
UDP-N-acetyl-alpha-D-glucosamine <=> UDP-N-acetyl-D-mannosamine (R00420, EC 5.1.3.14). Catalysed by UDP-N-acetylglucosamine 2-epimerase (non-hydrolysing): PECL_1238.
D-Glucose 1-phosphate <=> UDP-glucose. UTP + D-Glucose 1-phosphate <=> Diphosphate + UDP-glucose (R00289, EC 2.7.7.9). Catalysed by UTP--glucose-1-phosphate uridylyltransferase: galU (PECL_535).
N-Acetyl-alpha-D-glucosamine 1-phosphate => UDP-N-acetyl-alpha-D-glucosamine. UTP + N-Acetyl-alpha-D-glucosamine 1-phosphate <=> Diphosphate + UDP-N-acetyl-alpha-D-glucosamine (R00416, EC 2.7.7.23). Catalysed by bifunctional UDP-N-acetylglucosamine pyrophosphorylase / glucosamine-1-phosphate N-acetyltransferase: glmU (PECL_164).

Compounds on the reference map, across all species
UDP-glucose; UDP-N-acetyl-alpha-D-glucosamine; GDP-mannose; D-Glucose 1-phosphate; CMP-N-acetylneuraminate; UDP-glucuronate; D-Ribulose 5-phosphate; UDP-N-acetyl-D-galactosamine; N-Acetylneuraminate; D-Mannose 6-phosphate; GDP-L-fucose; CDP-glucose; D-Mannose 1-phosphate; N-Acetyl-D-mannosamine; dTDP-4-dehydro-beta-L-rhamnose; dTDP-glucose; Ferricytochrome b5; Ferrocytochrome b5; D-Arabinose 5-phosphate; UDP-N-acetyl-D-mannosamine; 3-Deoxy-D-manno-octulosonate; CDP-4-dehydro-6-deoxy-D-glucose; GDP-4-dehydro-6-deoxy-D-mannose; CDP-abequose; UDP-L-rhamnose; UDP-L-iduronate; GDP-6-deoxy-D-talose; GDP-6-deoxy-D-mannose; dTDP-6-deoxy-beta-L-talose; dTDP-L-rhamnose; N-Glycoloyl-neuraminate; CDP-3,6-dideoxy-D-glucose; CDP-3,6-dideoxy-D-mannose; CMP-N-glycoloylneuraminate; UDP-4-dehydro-6-deoxy-D-glucose; CMP-3-deoxy-D-manno-octulosonate; N-Acetyl-D-mannosamine 6-phosphate; dTDP-4-amino-4,6-dideoxy-D-glucose; CDP-4-dehydro-3,6-dideoxy-D-glucose; dTDP-4-amino-4,6-dideoxy-D-galactose; 3-Deoxy-D-manno-octulosonate 8-phosphate; N-Acetyl-alpha-D-glucosamine 1-phosphate; UDP-N-acetyl-2-amino-2-deoxy-D-glucuronate; UDP-2-acetamido-4-dehydro-2,6-dideoxyglucose; UDP-2-acetamido-4-amino-2,4,6-trideoxy-alpha-D-glucose; Sedoheptulose 7-phosphate; dTDP-4-acetamido-4,6-dideoxy-D-glucose; UDP-N-acetyl-D-mannosaminouronate; N-Acetylneuraminate 9-phosphate; ADP-D-glycero-beta-D-manno-heptose; ADP-L-glycero-beta-D-manno-heptose; dTDP-D-fucose; D-glycero-beta-D-manno-Heptose 7-phosphate; D-glycero-beta-D-manno-Heptose 1-phosphate; D-glycero-beta-D-manno-Heptose 1,7-bisphosphate; dTDP-4-oxo-6-deoxy-D-glucose; dTDP-3-oxo-6-deoxy-D-glucose; dTDP-3-amino-3,6-dideoxy-D-glucose; UDP-N-acetyl-D-galactosaminuronic acid; UDP-L-Ara4N; UDP-L-Ara4FN; UDP-L-Ara4O; Undecaprenyl phosphate alpha-L-Ara4FN; Undecaprenyl phosphate alpha-L-Ara4N; CDP-4-dehydro-3,6-dideoxy-D-glucose epimer; CDP-ascarylose; UDP-4-keto-rhamnose; UDP-2,3-diacetamido-2,3-dideoxy-alpha-D-glucuronate; UDP-2,3-diacetamido-2,3-dideoxy-alpha-D-mannuronate; UDP-2-acetamido-2,6-dideoxy-beta-L-arabino-hexos-4-ulose; D-glycero-alpha-D-manno-Heptose 7-phosphate; D-glycero-alpha-D-manno-Heptose 1,7-bisphosphate; D-glycero-alpha-D-manno-Heptose 1-phosphate; GDP-D-glycero-alpha-D-manno-heptose; dTDP-3-amino-3,6-dideoxy-alpha-D-galactopyranose; dTDP-3-dehydro-6-deoxy-alpha-D-galactopyranose; UDP-4-amino-4,6-dideoxy-N-acetyl-beta-L-altrosamine; UDP-2,4-bis(acetamido)-2,4,6-trideoxy-beta-L-altropyranose; 2,4-Bis(acetamido)-2,4,6-trideoxy-beta-L-altropyranose; Pseudaminic acid; CMP-pseudaminic acid; dTDP-3-acetamido-3,6-dideoxy-alpha-D-galactopyranose; UDP-N,N'-diacetylbacillosamine; UDP-2-acetamido-3-amino-2,3-dideoxy-alpha-D-glucuronate; UDP-2-acetamido-2-deoxy-alpha-D-ribo-hex-3-uluronate; dTDP-4-acetamido-4,6-dideoxy-alpha-D-galactose; N,N'-Diacetyllegionaminate; CMP-N,N'-diacetyllegionaminate; 2,4-Diacetamido-2,4,6-trideoxy-D-mannopyranose; GDP-4-dehydro-3,6-dideoxy-alpha-D-mannose; GDP-beta-L-colitose; GDP-4-amino-4,6-dideoxy-alpha-D-mannose; GDP-4-acetamido-4,6-dideoxy-alpha-D-mannose; dTDP-alpha-D-fucofuranose; UDP-2-acetamido-2,6-dideoxy-beta-L-talose; UDP-2-acetamido-2,6-dideoxy-beta-L-lyxo-4-hexulose; UDP-N-acetyl-beta-L-fucosamine; 3-Deoxy-D-glycero-D-galacto-non-2-ulopyranosonate; 3-Deoxy-D-glycero-D-galacto-non-2-ulopyranosonate 9-phosphate; CMP-3-deoxy-D-glycero-D-galacto-non-2-ulopyranosonate; UDP-2-acetamido-2-deoxy-alpha-D-galacturonamide; UDP-2,3-dideoxy-2-acetamido-3-acetamidino-alpha-D-mannuronic acid; UDP-2-acetamido-4-(D-alanylamino)-2,4,6-trideoxy-alpha-D-glucopyranose; UDP-2-acetamido-4-(D-alanylamino)-2,4,6-trideoxy-alpha-D-mannopyranose; 2-Acetamido-4-(D-alanylamino)-2,4,6-trideoxy-D-mannopyranose; 5-N-Acetyl-7-N-(D-alanyl)-legionaminic acid; CMP-5-N-acetyl-7-N-(D-alanyl)-legionaminic acid; UDP-2,4-diacetamido-2,4,6-trideoxy-beta-L-idose; UDP-2,4-diacetamido-2,4,6-trideoxy-beta-L-gulose; 2,4-Diacetamido-2,4,6-trideoxy-beta-L-gulose; 5,7-Diacetamido-3,5,7,9-tetradeoxy-L-glycero-D-galacto-non-2-ulosonic acid; CMP-5,7-diacetamido-3,5,7,9-tetradeoxy-L-glycero-D-galacto-non-2-ulosonic acid; dTDP-3-acetamido-3,6-dideoxy-alpha-D-glucose; UDP-2-acetamido-2,6-dideoxy-alpha-D-galactose; UDP-2-acetamido-2,6-dideoxy-alpha-D-glucose; UDP-2,6-dideoxy-2-acetamidino-beta-L-galactose; UDP-4-amino-4,6-dideoxy-N-acetyl-beta-L-idosamine; GDP-N-formyl-alpha-D-perosamine; UDP-2-acetamido-4-amino-2,4,6-trideoxy-D-galactose; UDP-2-acetamido-2-deoxy-L-altruronic acid; UDP-N-acetyl-alpha-D-xylosamine; UDP-yelosamine

Name of this pathway: O-Antigen nucleotide sugar biosynthesis - Pediococcus claussenii
KEGG pathway pce00541
Class: Metabolism > Glycan biosynthesis and metabolism

Related pathways
Pentose phosphate pathway; Fructose and mannose metabolism; Amino sugar and nucleotide sugar metabolism
